Organism: Flagellimonas meridianipacifica. Proteins placed by automatic annotation (unreviewed entries).

Sub-pathway: thiamine diphosphate from thiamine phosphate
Step 1 of 1: thiamine-phosphate kinase (EC 2.7.4.16). Genes: thiL (CLV81_1040, A0A2T0MHH9)
  thiamine phosphate + ATP = thiamine diphosphate + ADP [RHEA:15913]

Pathway: thiamine diphosphate biosynthesis (cofactor biosynthesis) in Flagellimonas meridianipacifica.
